MapMan bin: Chromatin organisation > post-translational histone modification > histone phosphorylation > protein kinase (MLK)
Species: Musa acuminata
Database: MapMan bin assignment (PLAZA 5.0)
Identifier: 12.3.5.2
Parent bin: Chromatin organisation > post-translational histone modification > histone phosphorylation

Genes assigned to this bin (11):
Ma09_g05910, Ma09_g26230, Ma06_g28070, Ma04_g00970, Ma06_g22620, Ma08_g18760, Ma08_g20620, Ma09_g00050, Ma11_g08980, Ma06_g12980, Ma02_g17420
